Lipoprotein biosynthesis (signal peptide cleavage) in Saccharomonospora glauca K62

Class: Protein modification. Proteins placed by automatic annotation (unreviewed entries).

Other members. Genes: lspA (SacglDRAFT_02999, I1D4J6), lspA (SacglDRAFT_03007, I1D4K1), lspA (SacglDRAFT_03097, I1D4T9)
